Pathway: Steroid degradation - Thermaerobacter sp. FW80
KEGG pathway thef00984
Organism: Thermaerobacter sp. FW80 (Prokaryotes > Bacteria > Clostridia > Thermaerobacter)
Derived from the reference map by orthology, which does not show that the pathway is active here.
Class: Metabolism > Xenobiotics biodegradation and metabolism

[Reactions]
3-[(3aS,4S,5R,7aS)-5-Hydroxy-7a-methyl-1-oxooctahydro-1H-inden-4-yl]-3-oxopropanoyl-CoA => Acetyl-CoA + (3aS,4S,5R,7aS)-5-Hydroxy-7a-methyl-1-oxooctahydro-1H-indene-4-carboxyl-CoA. 3-[(3aS,4S,5R,7aS)-5-Hydroxy-7a-methyl-1-oxooctahydro-1H-inden-4-yl]-3-oxopropanoyl-CoA + CoA <=> (3aS,4S,5R,7aS)-5-Hydroxy-7a-methyl-1-oxooctahydro-1H-indene-4-carboxyl-CoA + Acetyl-CoA (R13479, EC 2.3.1.16). Catalysed by acetyl-CoA acyltransferase: E1B22_05620, E1B22_08165.
9-Carboxy-6-methyl-3,7-dioxononanoyl-CoA => Acetyl-CoA + 7-Carboxy-4-methyl-5-oxoheptanoyl-CoA. 9-Carboxy-6-methyl-3,7-dioxononanoyl-CoA + CoA <=> 7-Carboxy-4-methyl-5-oxoheptanoyl-CoA + Acetyl-CoA (R13483, EC 2.3.1.16). Catalysed by acetyl-CoA acyltransferase: E1B22_05620, E1B22_08165.
(25R)-3-Oxocholest-4-en-26-oyl-CoA <=> (25S)-3-Oxocholest-4-en-26-oyl-CoA (R13462, EC 5.1.99.4). Catalysed by alpha-methylacyl-CoA racemase: E1B22_05635.
3,24-Dioxocholest-4-en-26-oyl-CoA => Propanoyl-CoA + 3-Oxochol-4-en-24-oyl-CoA. 3,24-Dioxocholest-4-en-26-oyl-CoA + CoA <=> 3-Oxochol-4-en-24-oyl-CoA + Propanoyl-CoA (R13467, EC 2.3.1.16). Catalysed by acetyl-CoA acyltransferase: E1B22_05620, E1B22_08165.
3,22-Dioxochol-4-en-24-oyl-CoA => Acetyl-CoA + 3-Oxopregnene-20-carboxyl-CoA. 3,22-Dioxochol-4-en-24-oyl-CoA + CoA <=> 3-Oxopregnene-20-carboxyl-CoA + Acetyl-CoA (R13471, EC 2.3.1.16). Catalysed by acetyl-CoA acyltransferase: E1B22_05620, E1B22_08165.
